Protoporphyrin-IX biosynthesis in Knoellia aerolata DSM 18566

Class: Porphyrin-containing compound metabolism. Proteins placed by automatic annotation (unreviewed entries).

Sub-pathway: 5-aminolevulinate from L-glutamyl-tRNA(Glu)
Step 1 of 2: glutamyl-tRNA reductase (EC 1.2.1.70). Genes: hemA (N801_04730, A0A0A0JZK3)
  (S)-4-amino-5-oxopentanoate + tRNA(Glu) + NADP(+) = L-glutamyl-tRNA(Glu) + NADPH + H(+) [RHEA:12344]
Step 2 of 2: glutamate-1-semialdehyde 2,1-aminomutase (EC 5.4.3.8). Genes: hemL (N801_04760, A0A0A0K4Z4)
  (S)-4-amino-5-oxopentanoate = 5-aminolevulinate [RHEA:14265]

Sub-pathway: coproporphyrinogen-III from 5-aminolevulinate
Step 1 of 4: porphobilinogen synthase (EC 4.2.1.24). Genes: N801_04745 (A0A0A0K0E9)
  2 5-aminolevulinate = porphobilinogen + 2 H2O + H(+) [RHEA:24064]
Step 4 of 4: uroporphyrinogen decarboxylase (EC 4.1.1.37). Genes: hemE (N801_01525, A0A0A0JYI1)
  uroporphyrinogen III + 4 H(+) = coproporphyrinogen III + 4 CO2 [RHEA:19865]
